Organism: Stenotrophomonas panacihumi. Proteins placed by automatic annotation (unreviewed entries).

Other members. Genes: lspA (ARC20_08475, A0A0R0AH32)

Pathway: lipoprotein biosynthesis (signal peptide cleavage) (protein modification) in Stenotrophomonas panacihumi.
